Organism: Caballeronia catudaia. Proteins placed by automatic annotation (unreviewed entries).

Sub-pathway: protein N(6)-(lipoyl)lysine from octanoyl-[acyl-carrier-protein]
Step 1 of 2: lipoyl(octanoyl) transferase (EC 2.3.1.181). Genes: lipB (AWB75_00343, A0A157Z943)
  octanoyl-[ACP] + L-lysyl-[protein] = N(6)-octanoyl-L-lysyl-[protein] + holo-[ACP] + H(+) [RHEA:17665]
Step 2 of 2: lipoyl synthase (EC 2.8.1.8). Genes: lipA (AWB75_00344, A0A157Z7S4)
  [[Fe-S] cluster scaffold protein carrying a second [4Fe-4S](2+) cluster] + N(6)-octanoyl-L-lysyl-[protein] + 2 oxidized [2Fe-2S]-[ferredoxin] + 2 S-adenosyl-L-methionine + 4 H(+) = [[Fe-S] cluster scaffold protein] + N(6)-[(R)-dihydrolipoyl]-L-lysyl-[protein] + 4 Fe(3+) + 2 hydrogen sulfide + 2 5'-deoxyadenosine + 2 L-methionine + 2 reduced [2Fe-2S]-[ferredoxin] [RHEA:16585]

Pathway: protein lipoylation via endogenous pathway (protein modification) in Caballeronia catudaia.
